Glycolysis / Gluconeogenesis - Serratia quinivorans
KEGG pathway squ00010
Organism: Serratia quinivorans (Prokaryotes > Bacteria > Enterobacteria > Serratia)
Genes are placed on KEGG's reference pathway by orthology. The organism may not use every step.
Only part of this genome's gene assignments is listed here.
Class: Metabolism > Carbohydrate metabolism

Glycolysis (Embden-Meyerhof pathway), glucose => pyruvate (module M00001, complete in this genome)
1. alpha-D-Glucose => alpha-D-Glucose 6-phosphate. ATP + alpha-D-Glucose <=> ADP + alpha-D-Glucose 6-phosphate (R01786, EC 2.7.1.2). Catalysed by glucokinase: E4343_23705.
2. alpha-D-Glucose 6-phosphate <=> D-Fructose 6-phosphate (R13199, EC 5.3.1.9). Catalysed by glucose-6-phosphate isomerase: E4343_18400; glucose-6-phosphate isomerase, archaeal: E4343_19400, E4343_19405.
3. D-Fructose 6-phosphate => D-Fructose 1,6-bisphosphate. ATP + D-Fructose 6-phosphate <=> ADP + D-Fructose 1,6-bisphosphate (R00756, EC 2.7.1.11). Catalysed by 6-phosphofructokinase 1: E4343_04865, E4343_16770.
4. D-Fructose 1,6-bisphosphate <=> Glycerone phosphate + D-Glyceraldehyde 3-phosphate (R01068, EC 4.1.2.13). Catalysed by fructose-bisphosphate aldolase, class II: E4343_04880, E4343_11295, fbaA (E4343_20670); fructose-bisphosphate aldolase, class I: fbaB (E4343_22870).
5. Glycerone phosphate <=> D-Glyceraldehyde 3-phosphate. D-Glyceraldehyde 3-phosphate <=> Glycerone phosphate (R01015, EC 5.3.1.1). Catalysed by triosephosphate isomerase (TIM): tpiA (E4343_16780).
6. D-Glyceraldehyde 3-phosphate <=> 3-Phospho-D-glyceroyl phosphate. D-Glyceraldehyde 3-phosphate + Orthophosphate + NAD+ <=> 3-Phospho-D-glyceroyl phosphate + NADH + H+ (R01061, EC 1.2.1.12). Catalysed by glyceraldehyde 3-phosphate dehydrogenase (phosphorylating): gap (E4343_00420), gapA (E4343_02430).
7. 3-Phospho-D-glyceroyl phosphate <=> 3-Phospho-D-glycerate. ATP + 3-Phospho-D-glycerate <=> ADP + 3-Phospho-D-glyceroyl phosphate (R01512, EC 2.7.2.3). Catalysed by phosphoglycerate kinase: E4343_20665.
8. 3-Phospho-D-glycerate <=> 2-Phospho-D-glycerate. 2-Phospho-D-glycerate <=> 3-Phospho-D-glycerate (R01518, EC 5.4.2.11, 5.4.2.12). Catalysed by 2,3-bisphosphoglycerate-dependent phosphoglycerate mutase: gpmA (E4343_09790); 2,3-bisphosphoglycerate-independent phosphoglycerate mutase: gpmM (E4343_16710); 2,3-bisphosphoglycerate-dependent phosphoglycerate mutase: gpmB (E4343_13245).
9. 2-Phospho-D-glycerate <=> Phosphoenolpyruvate. 2-Phospho-D-glycerate <=> Phosphoenolpyruvate + H2O (R00658, EC 4.2.1.11). Catalysed by enolase 1/2/3: E4343_12590.
10. Phosphoenolpyruvate => Pyruvate. ATP + Pyruvate <=> ADP + Phosphoenolpyruvate (R00200, EC 2.7.1.40). Catalysed by pyruvate kinase: pyk (E4343_02220), pykF (E4343_05265).

Gluconeogenesis, oxaloacetate => fructose-6P (module M00003, complete in this genome)
1. Oxaloacetate => Phosphoenolpyruvate. ATP + Oxaloacetate <=> ADP + Phosphoenolpyruvate + CO2 (R00341, EC 4.1.1.49). Catalysed by phosphoenolpyruvate carboxykinase (ATP): pckA (E4343_05715), pckA (E4343_17675).
2. Phosphoenolpyruvate <=> 2-Phospho-D-glycerate. Reaction R00658 (E4343_12590), as in step 9 of module M00001.
3. 2-Phospho-D-glycerate <=> 3-Phospho-D-glycerate. Reaction R01518 (gpmA, gpmM, gpmB), as in step 8 of module M00001.
4. 3-Phospho-D-glycerate <=> 3-Phospho-D-glyceroyl phosphate. Reaction R01512 (E4343_20665), as in step 7 of module M00001.
5. 3-Phospho-D-glyceroyl phosphate <=> D-Glyceraldehyde 3-phosphate. Reaction R01061 (gap, gapA), as in step 6 of module M00001.
6. D-Glyceraldehyde 3-phosphate <=> Glycerone phosphate. Reaction R01015 (tpiA), as in step 5 of module M00001.
7. Glycerone phosphate + D-Glyceraldehyde 3-phosphate <=> D-Fructose 1,6-bisphosphate. Reaction R01068 (E4343_04880, E4343_11295, fbaA, fbaB), as in step 4 of module M00001.
8. D-Fructose 1,6-bisphosphate => D-Fructose 6-phosphate. D-Fructose 1,6-bisphosphate + H2O <=> D-Fructose 6-phosphate + Orthophosphate (R00762, EC 3.1.3.11). Catalysed by fructose-1,6-bisphosphatase II: glpX (E4343_16810); fructose-1,6-bisphosphatase I: E4343_14345.

Pyruvate oxidation, pyruvate => acetyl-CoA (module M00307, complete in this genome)
1. Pyruvate + Thiamin diphosphate => 2-(alpha-Hydroxyethyl)thiamine diphosphate. Pyruvate + Thiamin diphosphate <=> 2-(alpha-Hydroxyethyl)thiamine diphosphate + CO2 (R00014, EC 1.2.4.1). Catalysed by pyruvate dehydrogenase E1 component: aceE (E4343_20320).
2. 2-(alpha-Hydroxyethyl)thiamine diphosphate + Enzyme N6-(lipoyl)lysine <=> [Dihydrolipoyllysine-residue acetyltransferase] S-acetyldihydrolipoyllysine + Thiamin diphosphate (R03270, EC 1.2.4.1). Catalysed by pyruvate dehydrogenase E1 component: aceE.
3. [Dihydrolipoyllysine-residue acetyltransferase] S-acetyldihydrolipoyllysine <=> Acetyl-CoA + Enzyme N6-(dihydrolipoyl)lysine. Acetyl-CoA + Enzyme N6-(dihydrolipoyl)lysine <=> CoA + [Dihydrolipoyllysine-residue acetyltransferase] S-acetyldihydrolipoyllysine (R02569, EC 2.3.1.12). Catalysed by pyruvate dehydrogenase E2 component (dihydrolipoyllysine-residue acetyltransferase): aceF (E4343_20325).
* Alternative to steps 1-3: Pyruvate => Acetyl-CoA. Pyruvate + CoA + NAD+ <=> Acetyl-CoA + CO2 + NADH + H+ (R00209, EC 1.2.1.104). Catalysed by pyruvate dehydrogenase E1 component: aceE; dihydrolipoyl dehydrogenase: E4343_16920, lpdA (E4343_20330); pyruvate dehydrogenase E2 component (dihydrolipoyllysine-residue acetyltransferase): aceF. Alternatively: 2 Reduced ferredoxin + Acetyl-CoA + CO2 + 2 H+ <=> 2 Oxidized ferredoxin + Pyruvate + CoA (R01196, EC 1.2.7.1). Catalysed by pyruvate-ferredoxin/flavodoxin oxidoreductase: nifJ (E4343_03200). Alternatively: Pyruvate + CoA + Oxidized flavodoxin <=> Acetyl-CoA + CO2 + Reduced flavodoxin (R10866, EC 1.2.8.1). Catalysed by pyruvate-ferredoxin/flavodoxin oxidoreductase: nifJ.
4. Enzyme N6-(dihydrolipoyl)lysine <=> Enzyme N6-(lipoyl)lysine. Enzyme N6-(dihydrolipoyl)lysine + NAD+ <=> Enzyme N6-(lipoyl)lysine + NADH + H+ (R07618, EC 1.8.1.4). Catalysed by dihydrolipoyl dehydrogenase: E4343_16920, lpdA.

Further reactions
* alpha-D-Glucose <=> beta-D-Glucose (R01602, EC 5.1.3.3). Catalysed by aldose 1-epimerase: galM (E4343_09780), E4343_19660.
* beta-D-Glucose => beta-D-Glucose 6-phosphate. ATP + beta-D-Glucose <=> ADP + beta-D-Glucose 6-phosphate (R01600, EC 2.7.1.2). Catalysed by glucokinase: E4343_23705.
* alpha-D-Glucose 6-phosphate <=> beta-D-Glucose 6-phosphate (R02739, EC 5.1.3.15, 5.3.1.9). Catalysed by glucose-6-phosphate 1-epimerase: E4343_02425; glucose-6-phosphate isomerase: E4343_18400; glucose-6-phosphate isomerase, archaeal: E4343_19400, E4343_19405.
* alpha-D-Glucose 6-phosphate <=> beta-D-Fructose 6-phosphate (R02740, EC 5.3.1.9). Catalysed by glucose-6-phosphate isomerase: E4343_18400; glucose-6-phosphate isomerase, archaeal: E4343_19400, E4343_19405.
* Pyruvate <=> Phosphoenolpyruvate. ATP + Pyruvate + H2O <=> AMP + Phosphoenolpyruvate + Orthophosphate (R00199, EC 2.7.9.2). Catalysed by pyruvate, water dikinase: ppsA (E4343_05335).
* Acetate => Acetyl-CoA. ATP + Acetate + CoA <=> AMP + Diphosphate + Acetyl-CoA (R00235, EC 6.2.1.1). Catalysed by acetyl-CoA synthetase: acs (E4343_14695).
* Acetaldehyde <=> Acetate. Acetaldehyde + NADP+ + H2O <=> Acetate + NADPH + H+ (R00711, EC 1.2.1.-). Catalysed by aldehyde dehydrogenase: E4343_04120.
* Ethanol <=> Acetaldehyde. Ethanol + NADP+ <=> Acetaldehyde + NADPH + H+ (R00746, EC 1.1.1.2). Catalysed by alcohol dehydrogenase (NADP+): E4343_18580.
* Ethanol <=> Acetaldehyde. Ethanol + NAD+ <=> Acetaldehyde + NADH + H+ (R00754, EC 1.1.1.1). Catalysed by S-(hydroxymethyl)glutathione dehydrogenase / alcohol dehydrogenase: E4343_08355; acetaldehyde dehydrogenase / alcohol dehydrogenase: adhE (E4343_02580); alcohol dehydrogenase, propanol-preferring: adhP (E4343_04160); alcohol dehydrogenase: yiaY (E4343_22445).
* D-Glucose 1-phosphate => alpha-D-Glucose. D-Glucose 1-phosphate + H2O <=> alpha-D-Glucose + Orthophosphate (R00947, EC 3.1.3.10). Catalysed by glucose-1-phosphatase: E4343_00185; glucose-1-phosphatase: yihX (E4343_16465).
* D-Glucose => alpha-D-Glucose 6-phosphate. Protein N(pi)-phospho-L-histidine + D-Glucose <=> Protein histidine + alpha-D-Glucose 6-phosphate (R02738, EC 2.7.1.199). Catalysed by sugar PTS system EIIA component: E4343_23450; glucose PTS system EIICB or EIICBA component: ptsG (E4343_06585); maltose/glucose PTS system EIICB component: malX (E4343_04840).
* Salicin => Salicin 6-phosphate. Protein N(pi)-phospho-L-histidine + Salicin <=> Protein histidine + Salicin 6-phosphate (R04394, EC 2.7.1.-). Catalysed by beta-glucoside (arbutin/salicin/cellobiose) PTS system EIICB component: ascF (E4343_13770); sugar PTS system EIIA component: E4343_23450.
* Salicin 6-phosphate => beta-D-Glucose 6-phosphate. Salicin 6-phosphate + H2O <=> Salicyl alcohol + beta-D-Glucose 6-phosphate (R05134, EC 3.2.1.86). Catalysed by 6-phospho-beta-glucosidase: E4343_06875, E4343_17815; 6-phospho-beta-glucosidase: E4343_03725, E4343_04570, E4343_12375, E4343_13775, E4343_19680.
* Arbutin => Arbutin 6-phosphate. Protein N(pi)-phospho-L-histidine + Arbutin <=> Protein histidine + Arbutin 6-phosphate (R05132, EC 2.7.1.-). Catalysed by beta-glucoside (arbutin/salicin/cellobiose) PTS system EIICB component: ascF; sugar PTS system EIIA component: E4343_23450.
* Arbutin 6-phosphate => beta-D-Glucose 6-phosphate. Arbutin 6-phosphate + H2O <=> Hydroquinone + beta-D-Glucose 6-phosphate (R05133, EC 3.2.1.86). Catalysed by 6-phospho-beta-glucosidase: E4343_06875, E4343_17815; 6-phospho-beta-glucosidase: E4343_03725, E4343_04570, E4343_12375, E4343_13775, E4343_19680.
* Ethanol => Acetaldehyde. Ethanol + Ubiquinone <=> Acetaldehyde + Ubiquinol (R09479, EC 1.1.5.5). Catalysed by alcohol dehydrogenase (quinone), cytochrome c subunit: E4343_05530.

Modules complete in this genome
* Glycolysis, core module involving three-carbon compounds (M00002)
* Gluconeogenesis, oxaloacetate => fructose-6P (M00003)
* Glycolysis (Embden-Meyerhof pathway), glucose => pyruvate (M00001)
* Pyruvate oxidation, pyruvate => acetyl-CoA (M00307)
